Carbon fixation pathways in prokaryotes - Kaustia mangrovi
KEGG pathway kmn00720
Organism: Kaustia mangrovi (Prokaryotes > Bacteria > Alphaproteobacteria > Kaustia)
The steps and any description are KEGG's general ones. This genome's genes are matched to them by orthology.
Class: Metabolism > Energy metabolism

## Reductive citrate cycle (Arnon-Buchanan cycle) (module M00173, partly present)
1) Acetyl-CoA => Pyruvate. 2 Reduced ferredoxin + Acetyl-CoA + CO2 + 2 H+ <=> 2 Oxidized ferredoxin + Pyruvate + CoA (R01196, EC 1.2.7.11). Catalysed by 2-oxoglutarate/2-oxoacid ferredoxin oxidoreductase subunit alpha: HW532_02555; 2-oxoglutarate/2-oxoacid ferredoxin oxidoreductase subunit beta: HW532_02560.
2) Pyruvate => Phosphoenolpyruvate. ATP + Pyruvate + Orthophosphate <=> AMP + Phosphoenolpyruvate + Diphosphate (R00206, EC 2.7.9.1). Catalysed by pyruvate, orthophosphate dikinase: HW532_04850.
3) Phosphoenolpyruvate => Oxaloacetate. Reaction R00345. No gene is listed for this step.
- Alternative to steps 2-3: Pyruvate => Oxaloacetate. ATP + Pyruvate + HCO3- <=> ADP + Orthophosphate + Oxaloacetate (R00344, EC 6.4.1.1). Catalysed by pyruvate carboxylase: pyc (HW532_04515).
4) Oxaloacetate => (S)-Malate. (S)-Malate + NAD+ <=> Oxaloacetate + NADH + H+ (R00342, EC 1.1.1.37). Catalysed by malate dehydrogenase: mdh (HW532_07720).
5) (S)-Malate <=> Fumarate. (S)-Malate <=> Fumarate + H2O (R01082, EC 4.2.1.2). Catalysed by fumarate hydratase, class II: fumC (HW532_03545).
6) Fumarate <=> Succinate. Quinone + Succinate <=> Hydroquinone + Fumarate (R02164, EC 1.3.5.1). Catalysed by succinate dehydrogenase flavoprotein subunit: HW532_11250; succinate dehydrogenase iron-sulfur subunit: HW532_11245; succinate dehydrogenase cytochrome b subunit: sdhC (HW532_11260); succinate dehydrogenase membrane anchor subunit: sdhD (HW532_11255); succinate dehydrogenase flavoprotein subunit: HW532_09610; succinate dehydrogenase iron-sulfur subunit: HW532_09595; succinate dehydrogenase subunit C: HW532_09600; succinate dehydrogenase subunit D: sdhC (HW532_09605).
7) Succinate => Succinyl-CoA. ATP + Succinate + CoA <=> ADP + Orthophosphate + Succinyl-CoA (R00405, EC 6.2.1.5). Catalysed by succinyl-CoA synthetase alpha subunit: sucD (HW532_07710); succinyl-CoA synthetase beta subunit: sucC (HW532_07715).
8) Succinyl-CoA => 2-Oxoglutarate. 2 Reduced ferredoxin + Succinyl-CoA + CO2 + 2 H+ <=> 2 Oxidized ferredoxin + 2-Oxoglutarate + CoA (R01197, EC 1.2.7.11, 1.2.7.3). Catalysed by 2-oxoglutarate/2-oxoacid ferredoxin oxidoreductase subunit alpha: HW532_02555; 2-oxoglutarate/2-oxoacid ferredoxin oxidoreductase subunit beta: HW532_02560.
9) 2-Oxoglutarate => Isocitrate. Isocitrate + NADP+ <=> 2-Oxoglutarate + CO2 + NADPH + H+ (R00267, EC 1.1.1.42). Catalysed by isocitrate dehydrogenase: HW532_21830.
10) Isocitrate => cis-Aconitate. Isocitrate <=> cis-Aconitate + H2O (R01900, EC 4.2.1.3). Catalysed by aconitate hydratase A / 2-methylisocitrate dehydratase: acnA (HW532_06165).
11) cis-Aconitate => Citrate. Citrate <=> cis-Aconitate + H2O (R01325, EC 4.2.1.3). Catalysed by aconitate hydratase A / 2-methylisocitrate dehydratase: acnA.
12) Citrate => (3S)-Citryl-CoA. Reaction R01322. No gene is listed for this step.
13) (3S)-Citryl-CoA => Oxaloacetate + Acetyl-CoA. Reaction R00354. No gene is listed for this step.

## Further reactions
- Acetyl-CoA => Malonyl-CoA. ATP + Acetyl-CoA + HCO3- <=> ADP + Orthophosphate + Malonyl-CoA (R00742, EC 6.4.1.2). Catalysed by acetyl-CoA carboxylase, biotin carboxylase subunit: accC (HW532_19780); acetyl-CoA carboxylase carboxyl transferase subunit alpha: HW532_06720; acetyl-CoA carboxylase carboxyl transferase subunit beta: HW532_07505; acetyl-CoA carboxylase biotin carboxyl carrier protein: HW532_19785.
- (S)-Methylmalonyl-CoA => (R)-Methylmalonyl-CoA. (R)-Methylmalonyl-CoA <=> (S)-Methylmalonyl-CoA (R02765, EC 5.1.99.1). Catalysed by methylmalonyl-CoA/ethylmalonyl-CoA epimerase: mce (HW532_03075).
- (R)-Methylmalonyl-CoA <=> Succinyl-CoA (R00833, EC 5.4.99.2). Catalysed by methylmalonyl-CoA mutase: HW532_04475, scpA (HW532_04480).
- L-Malyl-CoA <=> Acetyl-CoA + Glyoxylate (R00473, EC 4.1.3.24). Catalysed by malyl-CoA/(S)-citramalyl-CoA lyase: HW532_00815.
- Propanoyl-CoA => L-erythro-3-Methylmalyl-CoA. Propanoyl-CoA + Glyoxylate <=> L-erythro-3-Methylmalyl-CoA (R00934, EC 4.1.3.24). Catalysed by malyl-CoA/(S)-citramalyl-CoA lyase: HW532_00815.
- L-erythro-3-Methylmalyl-CoA => 2-Methylfumaryl-CoA. L-erythro-3-Methylmalyl-CoA <=> 2-Methylfumaryl-CoA + H2O (R05076, EC 4.2.1.148). Catalysed by 2-methylfumaryl-CoA hydratase: HW532_11385.
- (3S)-Citramalyl-CoA <=> Acetyl-CoA + Pyruvate (R00237, EC 4.1.3.25). Catalysed by malyl-CoA/(S)-citramalyl-CoA lyase: HW532_00815.
- Acetoacetyl-CoA => Acetyl-CoA. 2 Acetyl-CoA <=> CoA + Acetoacetyl-CoA (R00238, EC 2.3.1.9). Catalysed by acetyl-CoA C-acetyltransferase: HW532_01085, HW532_01955, HW532_05955, HW532_06520, HW532_08105, HW532_10590.
- Formate + Tetrahydrofolate => 10-Formyltetrahydrofolate. Tetrahydrofolate + Formate + ATP <=> ADP + Orthophosphate + 10-Formyltetrahydrofolate (R00943, EC 6.3.4.3). Catalysed by formate--tetrahydrofolate ligase: HW532_17855.
- 10-Formyltetrahydrofolate => 5,10-Methenyltetrahydrofolate. 5,10-Methenyltetrahydrofolate + H2O <=> 10-Formyltetrahydrofolate + H+ (R01655, EC 3.5.4.9). Catalysed by methylenetetrahydrofolate dehydrogenase (NADP+) / methenyltetrahydrofolate cyclohydrolase: folD (HW532_17860).
- 5,10-Methenyltetrahydrofolate => 5,10-Methylenetetrahydrofolate. 5,10-Methylenetetrahydrofolate + NADP+ <=> 5,10-Methenyltetrahydrofolate + NADPH (R01220, EC 1.5.1.5). Catalysed by methylenetetrahydrofolate dehydrogenase (NADP+) / methenyltetrahydrofolate cyclohydrolase: folD.
- 5,10-Methylenetetrahydrofolate => 5-Methyltetrahydrofolate. 5-Methyltetrahydrofolate + NAD+ <=> 5,10-Methylenetetrahydrofolate + NADH + H+ (R07168, EC 1.5.1.54). Catalysed by methylenetetrahydrofolate reductase (NADH): metF (HW532_00780), HW532_04170.
- Acetyl-CoA <=> Acetyl phosphate. Acetyl-CoA + Orthophosphate <=> CoA + Acetyl phosphate (R00230, EC 2.3.1.8). Catalysed by phosphate acetyltransferase: pta (HW532_01510).
- Acetate => Acetyl-CoA. ATP + Acetate + CoA <=> AMP + Diphosphate + Acetyl-CoA (R00235, EC 6.2.1.1). Catalysed by acetyl-CoA synthetase: acs (HW532_11340).
